A KEGG organism pathway
Organism: Tepiditoga spiralis (Prokaryotes > Bacteria > Thermotogota > Tepiditoga)
The steps and any description are KEGG's general ones. This genome's genes are matched to them by orthology.

Reactions
  Benzoyl phosphate => Benzoate. Benzoyl phosphate + H2O <=> Benzoate + Orthophosphate (R01421, EC 3.6.1.7). Catalysed by acylphosphatase: acyP (OSSY52_17260).
  3-Hydroxy-5-oxohexanoate => 3-Hydroxy-5-oxohexanoyl-CoA. 3-Hydroxy-5-oxohexanoate + Acetyl-CoA <=> 3-Hydroxy-5-oxohexanoyl-CoA + Acetate (R07832, EC 2.8.3.8). Catalysed by acetate CoA/acetoacetate CoA-transferase alpha subunit: OSSY52_05710; acetate CoA/acetoacetate CoA-transferase beta subunit: OSSY52_05700.

Compounds on the reference map, across all species
Catechol; Anthranilate; Phenol; 4-Hydroxybenzoate; Benzoate; 2,3-Dihydroxybenzoate; 3,4-Dihydroxybenzoate; Benzaldehyde; Aniline; p-Benzoquinone; Benzoyl-CoA; Hydroquinone; 4-Aminobenzoate; 3-Hydroxyanthranilate; 4-Hydroxybenzaldehyde; 4-Hydroxy-3-methoxy-benzaldehyde; 4-Nitrophenol; Crotonoyl-CoA; 1,2,3-Trihydroxybenzene; (S)-3-Hydroxybutanoyl-CoA; Gallate; o-Methoxyphenol; (R)-Mandelate; (S)-Mandelate; 2-Aminophenol; alpha-Oxo-benzeneacetic acid; Phloroglucinol; 2-Maleylacetate; 4-Nitrocatechol; Anthraniloyl-CoA; 4-Hydroxyaniline; Hydroxylaminobenzene; Phenolic phosphate; Benzene-1,2,4-triol; 4-Hydroxybenzoyl-CoA; (S)-4-Hydroxymandelate; 4-Nitrophenyl phosphate; 4-Hydroxyphenylglyoxylate; 2-Pyrone-4,6-dicarboxylate; 2-Aminomuconate semialdehyde; (1E)-4-Oxobut-1-ene-1,2,4-tricarboxylate; 4-Carboxy-2-hydroxymuconate semialdehyde; 2-Amino-5-oxocyclohex-1-enecarbonyl-CoA; 3-O-Methylgallate; Benzoyl phosphate; Vanillyl alcohol; 4-Aminobenzenesulfonate; Terephthalate; Parathion; Aminoparathion; Paraoxon; Diethylthiophosphoric acid; Diethylphosphoric acid; Vanillate; 4-Carboxy-4'-sulfoazobenzene; 4-Sulfocatechol; 3-Sulfomuconate; 4-Sulfolactone; Dihydrophloroglucinol; Nitrobenzene; Nitrosobenzene; 2-Hydroxy-1,4-benzoquinone; (R)-Mandelamide; 1,4-Cyclohexanedione; Benzonitrile; Benzamide; Syringic acid; 3-Nitrophenol; 3-Hydroxyaminophenol; Aminohydroquinone; Phenylboronic acid; o-Nitrobenzoate; o-Hydroxylaminobenzoate; Cyclopropanecarboxylate; Cyclopropanecarboxyl-CoA; 3-Hydroxy-5-oxohexanoate; 3-Hydroxy-5-oxohexanoyl-CoA; Thiobenzamide; Thiobenzamide S-oxide; Thiobenzamide S,S-dioxide; 5-Carboxyvanillic acid; 4-Carboxy-2-hydroxy-6-methoxy-6-oxohexa-2,4-dienoate; 5,5'-Dehydrodivanillate; 2,2',3-Trihydroxy-3'-methoxy-5,5'-dicarboxybiphenyl; 4-[2-(5-Carboxy-2-hydroxy-3-methoxyphenyl)-2-oxoethylidene]-2-hydroxy-2-pentenedioate; 4-Aminocatechol

This pathway is Aminobenzoate degradation - Tepiditoga spiralis.
KEGG pathway ocy00627
Class: Metabolism > Xenobiotics biodegradation and metabolism

Related pathways
  Benzoate degradation; Tryptophan metabolism
